Clusters of the STRING functional association network
Organism: Cicer arietinum
Each line gives the genes, then the name.

LOC101503262, LOC101507894, LOC101489414, LOC101502024, LOC101505552, LOC101507925, LOC101501504, LOC101494183, LOC101496245, LOC101511280, LOC101505192, LOC101499962, LOC101496739, LOC113787024, LOC101503207 -> Tryptophan biosynthetic process
LOC101503262, LOC101489414, LOC101505552, LOC101507925, LOC101501504, LOC101494183, LOC101511280, LOC101505192, LOC101496739, LOC101503207 -> Tryptophan biosynthetic process
LOC101489414, LOC101507925, LOC101505192, LOC101496739, LOC101503207 -> Anthranilate synthase activity
LOC101497644, LOC101512432, LOC101500387, LOC101510206, LOC101499539, LOC101498019, LOC101490776, LOC101514651, LOC101496397, LOC101490699, LOC101492527, LOC101512635, LOC101495336, LOC101510803, LOC101500851, LOC101498281, LOC101514794, LOC101506531, LOC101493753, LOC101495140, LOC101494074, LOC101491885, LOC101488331, LOC101502369, LOC101509746, LOC101489211, LOC101502039, LOC101493761, LOC101499407, LOC101501299, LOC101503546, LOC101495700, LOC101504000, LOC101504226, LOC101505944, LOC101502196, LOC101507995, LOC101515209, LOC101514249, LOC101492535, LOC101494059, LOC101505991, LOC101491186, LOC101491355, LOC101506313, LOC101511505, LOC101490723, LOC113784413, LOC101509497 -> Mixed, incl. Hydroxymethyl-, formyl- and related transferase activity, and De novo IMP biosynthetic process
LOC101512432, LOC101499539, LOC101498019, LOC101514651, LOC101490699, LOC101492527, LOC101512635, LOC101495336, LOC101500851, LOC101514794, LOC101506531, LOC101495140, LOC101491885, LOC101502369, LOC101509746, LOC101502039, LOC101503546, LOC101504000, LOC101505944, LOC101492535, LOC101494059, LOC101491186, LOC101490723, LOC113784413, LOC101509497 -> De novo IMP biosynthetic process, and At4g14100-like
LOC101512432, LOC101499539, LOC101498019, LOC101514651, LOC101490699, LOC101492527, LOC101512635, LOC101495336, LOC101500851, LOC101506531, LOC101491885, LOC101509746, LOC101503546, LOC101504000, LOC101505944, LOC101492535, LOC101494059, LOC101491186, LOC101490723, LOC101509497 -> De novo IMP biosynthetic process
LOC101499539, LOC101490699, LOC101492527, LOC101495336, LOC101506531, LOC101509746, LOC101503546, LOC101504000, LOC101492535, LOC101491186, LOC101490723 -> De novo IMP biosynthetic process
LOC101490699, LOC101492527, LOC101495336, LOC101509746, LOC101504000, LOC101490723 -> PurM-like, C-terminal domain, and Rudiment single hybrid motif
LOC101512432, LOC101498019, LOC101514651, LOC101512635, LOC101500851, LOC101491885, LOC101505944, LOC101494059 -> Formyl transferase, and Serine binding
LOC101496237, LOC101513092, LOC101493594, LOC101496460, LOC101492398, LOC101513463 -> EF-1 guanine nucleotide exchange domain, and Translation elongation factor EF1A, eukaryotic/archaeal
LOC101497644, LOC101500387, LOC101510206, LOC101490776, LOC101496397, LOC101510803, LOC101498281, LOC101493753, LOC101494074, LOC101488331, LOC101489211, LOC101493761, LOC101499407, LOC101501299, LOC101495700, LOC101504226, LOC101502196, LOC101507995, LOC101515209, LOC101514249, LOC101505991, LOC101491355, LOC101506313, LOC101511505 -> Glycine metabolic process, and FAD dependent oxidoreductase
LOC101497644, LOC101510206, LOC101498281, LOC101493753, LOC101494074, LOC101488331, LOC101493761, LOC101499407, LOC101495700, LOC101504226, LOC101502196, LOC101507995, LOC101515209, LOC101514249, LOC101505991, LOC101491355, LOC101506313, LOC101511505 -> Glycine metabolic process, and MTOX family
LOC101510206, LOC101493753, LOC101494074, LOC101493761, LOC101499407, LOC101495700, LOC101502196, LOC101507995, LOC101515209, LOC101505991, LOC101506313, LOC101511505 -> Glycine metabolic process, and MTOX family
LOC101499407, LOC101495700, LOC101502196, LOC101515209, LOC101505991, LOC101506313 -> Glycine catabolic process, and Methylenetetrahydrofolate reductase (NAD(P)H) activity
LOC101497644, LOC101498281, LOC101488331, LOC101504226, LOC101514249, LOC101491355 -> Glycine biosynthetic process, and L-serine ammonia-lyase activity
LOC101490861, LOC101500588, LOC101491176, LOC101493373, LOC101490705, LOC101507293, LOC101503731, LOC101490946, LOC101491091, LOC101498246, LOC101512169, LOC101508306, LOC101500456, LOC101494156 -> Folic acid-containing compound biosynthetic process, and Peptidase C26, gamma-glutamyl hydrolase
LOC101493373, LOC101503731, LOC101491091, LOC101498246, LOC101508306 -> GTP cyclohydrolase I, and Dihydropteroate synthase-like
LOC101490861, LOC101491176, LOC101490946, LOC101512169, LOC101500456 -> Tetrahydrofolylpolyglutamate metabolic process
LOC101513360, LOC101512071, LOC101508349, LOC101515415, LOC101503112 -> Threonine aldolase activity, and Threonine dehydratase, biosynthetic
LOC101512589, LOC101506916, LOC101502819, LOC101512277, LOC101506279, LOC101500433, LOC101492649, LOC101504705, LOC101509314, LOC101510278, LOC101493653, LOC101499598, LOC101493333, LOC101500867, LOC101501715, LOC101503875, LOC101500877, LOC101507008, LOC101498663, LOC101508598, LOC101506906, LOC101498332, LOC101499214, LOC101497815, LOC101490229, LOC101499849, LOC101498580, LOC101507582, LOC101501046, LOC101511058, LOC101507151, LOC101509615, LOC101498675, LOC101503150, LOC101500480, LOC101497128, LOC101493573 -> Alanine, aspartate and glutamate metabolism, and Oxidoreductase activity, acting on other nitrogenous compounds as donors
LOC101512589, LOC101502819, LOC101512277, LOC101506279, LOC101500433, LOC101509314, LOC101499598, LOC101493333, LOC101500867, LOC101501715, LOC101503875, LOC101498663, LOC101508598, LOC101506906, LOC101498332, LOC101499214, LOC101497815, LOC101490229, LOC101499849, LOC101498580, LOC101507582, LOC101511058, LOC101507151, LOC101509615, LOC101498675, LOC101503150, LOC101493573 -> Nitrogen metabolism, and Glutamate decarboxylase
LOC101512589, LOC101506279, LOC101493333, LOC101498663, LOC101498332, LOC101490229, LOC101499849, LOC101507582, LOC101511058, LOC101507151, LOC101493573 -> Glutamate catabolic process, and Ammonia ligase activity
LOC101506279, LOC101493333, LOC101498663, LOC101498332, LOC101499849, LOC101511058 -> Ammonia ligase activity, and Glutamate biosynthetic process
LOC101500433, LOC101509314, LOC101500867, LOC101501715, LOC101503875, LOC101506906, LOC101499214, LOC101497815, LOC101498580, LOC101509615, LOC101498675, LOC101503150 -> Mixed, incl. Oxidoreductase activity, acting on other nitrogenous compounds as donors, and Nitrate transporter
LOC101500433, LOC101500867, LOC101499214, LOC101497815, LOC101509615 -> Mixed, incl. 3Fe-4S, and Nitrite reductase activity
LOC101509314, LOC101501715, LOC101503875, LOC101506906, LOC101498580 -> Nitrate transporter, and Nitrate reductase NADH dependent
LOC101506916, LOC101492649, LOC101504705, LOC101510278, LOC101493653, LOC101507008, LOC101497128 -> Asparagine biosynthesis, and Asparaginase
LOC101499238, LOC101514690, LOC101490301, LOC101490620, LOC101488671 -> NAC A/B domain superfamily
LOC101500563, LOC101508592, LOC101489467, LOC101504216, LOC101506568, LOC101502187, LOC101493264, LOC101502189, LOC101506903, LOC101507457, LOC101497574, LOC101494431, LOC101499647, LOC101494346, LOC101512802, LOC101493610, LOC101508638, LOC101512819, LOC101509508, LOC101490273, LOC101503614, LOC101503841, LOC101509608, LOC101494379, LOC101488978, LOC101512537, LOC101505130, LOC101491257, LOC101501824, LOC101491465, LOC101509633, LOC101501711, LOC101513714, LOC101512229, LOC101512861, LOC101500139, LOC101497227, LOC101496901, LOC101510843, LOC101509667, LOC101509990, LOC101500811, LOC101497369, LOC101509171, LOC101509391, LOC101504483, LOC101500332, LOC101514136, LOC101499242, LOC101500018, LOC101498436, LOC101492135, GAPDH, LOC101514784, LOC101501339, LOC101497047, LOC101511760, ALDC -> Glycolytic process, and Fructose-1,6-bisphosphatase class 1
LOC101500563, LOC101508592, LOC101489467, LOC101504216, LOC101506568, LOC101502187, LOC101493264, LOC101502189, LOC101506903, LOC101507457, LOC101497574, LOC101494431, LOC101499647, LOC101494346, LOC101512802, LOC101493610, LOC101508638, LOC101512819, LOC101490273, LOC101503614, LOC101503841, LOC101494379, LOC101488978, LOC101512537, LOC101505130, LOC101491257, LOC101501824, LOC101509633, LOC101501711, LOC101513714, LOC101512861, LOC101500139, LOC101497227, LOC101496901, LOC101510843, LOC101509667, LOC101509990, LOC101500811, LOC101509171, LOC101509391, LOC101504483, LOC101500332, LOC101514136, LOC101499242, LOC101500018, LOC101492135, GAPDH, LOC101514784, LOC101501339, LOC101497047, LOC101511760, ALDC -> Glycolytic process, and Fructose-1,6-bisphosphatase class 1
LOC101500563, LOC101508592, LOC101489467, LOC101504216, LOC101506568, LOC101502187, LOC101493264, LOC101506903, LOC101507457, LOC101497574, LOC101494431, LOC101499647, LOC101494346, LOC101512802, LOC101493610, LOC101508638, LOC101512819, LOC101490273, LOC101503614, LOC101494379, LOC101488978, LOC101512537, LOC101505130, LOC101491257, LOC101501824, LOC101509633, LOC101501711, LOC101513714, LOC101500139, LOC101497227, LOC101496901, LOC101510843, LOC101509667, LOC101509990, LOC101500811, LOC101509171, LOC101504483, LOC101500332, LOC101499242, LOC101500018, GAPDH, LOC101514784, LOC101501339, LOC101497047, LOC101511760, ALDC -> Glucose metabolic process, and Enolase
LOC101500563, LOC101502187, LOC101493264, LOC101507457, LOC101497574, LOC101494346, LOC101512819, LOC101490273, LOC101494379, LOC101488978, LOC101491257, LOC101501824, LOC101509633, LOC101501711, LOC101513714, LOC101500139, LOC101497227, LOC101496901, LOC101500811, LOC101500332, LOC101499242, GAPDH, LOC101514784, LOC101501339, LOC101511760 -> Pentose phosphate pathway, and Glyceraldehyde-3-phosphate dehydrogenase, type I
LOC101500563, LOC101502187, LOC101493264, LOC101507457, LOC101497574, LOC101494346, LOC101512819, LOC101490273, LOC101494379, LOC101491257, LOC101501824, LOC101501711, LOC101513714, LOC101500139, LOC101500811, LOC101500332, LOC101499242, LOC101514784, LOC101511760 -> Pentose phosphate pathway, and Hexokinase, binding site
LOC101500563, LOC101502187, LOC101507457, LOC101497574, LOC101494346, LOC101512819, LOC101490273, LOC101494379, LOC101501824, LOC101500139, LOC101500811, LOC101500332, LOC101511760 -> Pentose phosphate pathway
LOC101502187, LOC101497574, LOC101490273, LOC101494379, LOC101501824, LOC101500811 -> Gluconeogenesis, and Phosphoglucomutase
LOC101500563, LOC101507457, LOC101494346, LOC101500139, LOC101500332, LOC101511760 -> Transketolase family, and Transaldolase activity
LOC101508592, LOC101489467, LOC101504216, LOC101506568, LOC101506903, LOC101494431, LOC101499647, LOC101512802, LOC101493610, LOC101508638, LOC101503614, LOC101512537, LOC101505130, LOC101510843, LOC101509667, LOC101509990, LOC101509171, LOC101504483, LOC101500018, LOC101497047, ALDC -> Glycolysis
LOC101508592, LOC101489467, LOC101504216, LOC101506568, LOC101494431, LOC101499647, LOC101512802, LOC101512537, LOC101510843, LOC101509667, LOC101509990, LOC101509171, LOC101504483, LOC101500018, LOC101497047 -> Mixed, incl. Enolase, and Phosphoglycerate mutase activity
LOC101512802, LOC101509990, LOC101509171, LOC101504483, LOC101500018, LOC101497047 -> Enolase, conserved site, and Phosphoglycerate mutase activity
LOC101508592, LOC101504216, LOC101506568, LOC101494431, LOC101510843 -> Mixed, incl. Triosephosphate isomerase, and Phosphoglycerate kinase, conserved site
